Protein modification > targeting peptide maturation > endomembrane system
Eragrostis curvula, MapMan bin assignment (PLAZA 5.0)

Identifier: 18.11.1
Parent bin: Protein modification > targeting peptide maturation
Child terms with annotated genes: Protein modification > targeting peptide maturation > endomembrane system > SPC endoplasmic signal peptidase complex (11); Protein modification > targeting peptide maturation > endomembrane system > site-1 protease (S1P) (1); Protein modification > targeting peptide maturation > endomembrane system > site-2 protease (S2P) (1); Protein modification > targeting peptide maturation > endomembrane system > signal peptidase (SPP) (6); Protein modification > targeting peptide maturation > endomembrane system > gamma secretase complex (5)

Protein modification > targeting peptide maturation > endomembrane system > SPC endoplasmic signal peptidase complex (11):
EJB05_01788, EJB05_19108, EJB05_26974, EJB05_31759, EJB05_31770, EJB05_32901, EJB05_35291, EJB05_37757, EJB05_42643, EJB05_43940, EJB05_53697

Protein modification > targeting peptide maturation > endomembrane system > site-1 protease (S1P) (1):
EJB05_46056

Protein modification > targeting peptide maturation > endomembrane system > site-2 protease (S2P) (1):
EJB05_17626

Protein modification > targeting peptide maturation > endomembrane system > signal peptidase (SPP) (6):
EJB05_17981, EJB05_19153, EJB05_28135, EJB05_39250, EJB05_40859, EJB05_47632

Protein modification > targeting peptide maturation > endomembrane system > gamma secretase complex (5):
EJB05_18839, EJB05_18897, EJB05_19957, EJB05_24357, EJB05_50259
